NAD(+) biosynthesis in Cryptosporangium arvum DSM 44712

Class: Cofactor biosynthesis. Proteins placed by automatic annotation (unreviewed entries).

Sub-pathway: iminoaspartate from L-aspartate (oxidase route)
Step 1 of 1: L-aspartate oxidase (EC 1.4.3.16). Genes: CryarDRAFT_0424 (A0A010ZL61)
  L-aspartate + O2 = iminosuccinate + H2O2 [RHEA:25876]

Sub-pathway: nicotinate D-ribonucleotide from nicotinate
Step 1 of 1: nicotinate phosphoribosyltransferase (EC 6.3.4.21). Genes: CryarDRAFT_1169 (A0A010ZN38)
  5-phospho-alpha-D-ribose 1-diphosphate + nicotinate + ATP + H2O = nicotinate beta-D-ribonucleotide + ADP + phosphate + diphosphate [RHEA:36163]

Sub-pathway: quinolinate from L-kynurenine
Step 2 of 3: kynureninase (EC 3.7.1.3). Genes: CryarDRAFT_2317 (A0A010Z199)
  L-kynurenine + H2O = anthranilate + L-alanine + H(+) [RHEA:16813]
  3-hydroxy-L-kynurenine + H2O = 3-hydroxyanthranilate + L-alanine + H(+) [RHEA:25143]

Sub-pathway: quinolinate from iminoaspartate
Step 1 of 1: quinolinate synthase (EC 2.5.1.72). Genes: nadA (CryarDRAFT_1950, A0A010YKV0)
  iminosuccinate + dihydroxyacetone phosphate = quinolinate + phosphate + 2 H2O + H(+) [RHEA:25888]

Sub-pathway: nicotinate D-ribonucleotide from quinolinate
Step 1 of 1: nicotinate-nucleotide diphosphorylase (carboxylating) (EC 2.4.2.19). Genes: CryarDRAFT_0425 (A0A010YGL0)
  nicotinate beta-D-ribonucleotide + CO2 + diphosphate = quinolinate + 5-phospho-alpha-D-ribose 1-diphosphate + 2 H(+) [RHEA:12733]

Sub-pathway: deamido-NAD(+) from nicotinate D-ribonucleotide
Step 1 of 1: nicotinate-nucleotide adenylyltransferase (EC 2.7.7.18). Genes: nadD (CryarDRAFT_1485, A0A010ZT71)
  nicotinate beta-D-ribonucleotide + ATP + H(+) = deamido-NAD(+) + diphosphate [RHEA:22860]
